IMP biosynthesis via salvage pathway in Streptomyces spinoverrucosus

Class: Purine metabolism. Proteins placed by automatic annotation (unreviewed entries).

Sub-pathway: IMP from hypoxanthine
Step 1 of 1: hypoxanthine phosphoribosyltransferase (EC 2.4.2.8). Genes: SSP24_77110 (A0A4Y3VYD7)
  GMP + diphosphate = guanine + 5-phospho-alpha-D-ribose 1-diphosphate [RHEA:25424]
  IMP + diphosphate = hypoxanthine + 5-phospho-alpha-D-ribose 1-diphosphate [RHEA:17973]
